A KEGG organism pathway
Organism: Orientia tsutsugamushi Boryong (Prokaryotes > Bacteria > Alphaproteobacteria > Orientia)
Projected from a reference pathway through KEGG orthologs, so not all of it need apply to this organism.

Reactions:
- Ammonia => L-Glutamine. ATP + L-Glutamate + Ammonia <=> ADP + Orthophosphate + L-Glutamine (R00253, EC 6.3.1.2). Catalysed by glutamine synthetase: glnA (OTBS_1575).
- L-Glutamate <=> Ammonia. L-Glutamate + NAD+ + H2O <=> 2-Oxoglutarate + Ammonia + NADH + H+ (R00243, EC 1.4.1.2). Catalysed by glutamate dehydrogenase: OTBS_2150.

The pathway described above: Nitrogen metabolism - Orientia tsutsugamushi Boryong
KEGG pathway ots00910
Class: Metabolism > Energy metabolism
